Nonribosomal peptide structures - Sulfurospirillum deleyianum
KEGG pathway sdl01054
Organism: Sulfurospirillum deleyianum (Prokaryotes > Bacteria > Campylobacterota > Sulfurospirillum)
The steps and any description are KEGG's general ones. This genome's genes are matched to them by orthology.
Class: Metabolism > Metabolism of terpenoids and polyketides

## Genes
- Sdel_0053: aspartate racemase [K01779; EC 5.1.1.13]
